Organism: Monoglobus pectinilyticus. Proteins placed by automatic annotation (unreviewed entries).

Sub-pathway: prephenate from chorismate
Step 1 of 1: chorismate mutase (EC 5.4.99.5); prephenate dehydratase (EC 4.2.1.51). Genes: B9O19_00284 (A0A2K9P1L9)
  chorismate = prephenate [RHEA:13897]
  prephenate + H(+) = 3-phenylpyruvate + CO2 + H2O [RHEA:21648]

Pathway: prephenate biosynthesis (metabolic intermediate biosynthesis) in Monoglobus pectinilyticus.
